Multi-process regulation > circadian clock system > evening element regulation
Solanum lycopersicum, MapMan bin assignment (PLAZA 5.0)

Identifier: 27.1.6
Parent bin: Multi-process regulation > circadian clock system
Child terms with annotated genes: Multi-process regulation > circadian clock system > evening element regulation > transcriptional co-activator (LNK) (2); Multi-process regulation > circadian clock system > evening element regulation > clock factor (REVEILLE) (3); Multi-process regulation > circadian clock system > evening element regulation > Evening Complex (EC) (12)

Multi-process regulation > circadian clock system > evening element regulation > transcriptional co-activator (LNK) (2):
Solyc04g009050.4 LNK1

Multi-process regulation > circadian clock system > evening element regulation > clock factor (REVEILLE) (3):
ARS1, LOC101253545, LOC101259846

Multi-process regulation > circadian clock system > evening element regulation > Evening Complex (EC) (12):
Solyc06g062480.4, LOC101267898, Solyc06g076960.2, Solyc06g005680.4, LOC101245619, LOC101256688, PCL1, LOC100316888, LOC101268174, Solyc06g051680.1, LOC101264785, LOC101267430
